# beta-Alanine metabolism - Anaerostipes hadrus
KEGG pathway bprl00410
Organism: Anaerostipes hadrus (Prokaryotes > Bacteria > Clostridia > Anaerostipes)
Derived from the reference map by orthology, which does not show that the pathway is active here.
Class: Metabolism > Metabolism of other amino acids

Pyrimidine degradation, uracil => beta-alanine, thymine => 3-aminoisobutanoate (module M00046, complete in this genome)
Step 1: Uracil <=> 5,6-Dihydrouracil. 5,6-Dihydrouracil + NAD+ <=> Uracil + NADH + H+ (R00977, EC 1.3.1.1). Catalysed by dihydropyrimidine dehydrogenase (NAD+) subunit PreT: CL2_22270; dihydropyrimidine dehydrogenase (NAD+) subunit PreA: CL2_22260.
Step 2: 5,6-Dihydrouracil <=> 3-Ureidopropionate. 5,6-Dihydrouracil + H2O <=> 3-Ureidopropionate (R02269, EC 3.5.2.2). Catalysed by dihydropyrimidinase: CL2_22250.
Step 3: 3-Ureidopropionate <=> beta-Alanine. 3-Ureidopropionate + H2O <=> beta-Alanine + CO2 + Ammonia (R00905, EC 3.5.1.6). Catalysed by beta-ureidopropionase / N-carbamoyl-L-amino-acid hydrolase: CL2_22210.
Step 4: New starting compound: Thymine => (R)-5,6-Dihydrothymine. (R)-5,6-Dihydrothymine + NAD+ <=> Thymine + NADH + H+ (R11026, EC 1.3.1.1). Catalysed by dihydropyrimidine dehydrogenase (NAD+) subunit PreT: CL2_22270; dihydropyrimidine dehydrogenase (NAD+) subunit PreA: CL2_22260.
Step 5: (R)-5,6-Dihydrothymine => (R)-3-Ureidoisobutyrate. (R)-5,6-Dihydrothymine + H2O <=> (R)-3-Ureidoisobutyrate (R03055, EC 3.5.2.2). Catalysed by dihydropyrimidinase: CL2_22250.
Step 6: (R)-3-Ureidoisobutyrate => (R)-3-Amino-2-methylpropanoate. (R)-3-Ureidoisobutyrate + H2O <=> (R)-3-Amino-2-methylpropanoate + CO2 + Ammonia (R04666, EC 3.5.1.6). Catalysed by beta-ureidopropionase / N-carbamoyl-L-amino-acid hydrolase: CL2_22210.

Further reactions
- Propanoyl-CoA <=> Propenoyl-CoA. Electron-transferring flavoprotein + Propanoyl-CoA <=> Reduced electron-transferring flavoprotein + Propenoyl-CoA (R04432, EC 1.3.8.1). Catalysed by butyryl-CoA dehydrogenase: CL2_10550, CL2_16190, CL2_22160.
- beta-Alanine => Pantothenate. ATP + (R)-Pantoate + beta-Alanine <=> AMP + Diphosphate + Pantothenate (R02473, EC 6.3.2.1). Catalysed by pantoate--beta-alanine ligase: CL2_23370.
- L-Aspartate => beta-Alanine. L-Aspartate <=> beta-Alanine + CO2 (R00489, EC 4.1.1.11). Catalysed by aspartate 1-decarboxylase: CL2_23380.
- 3-Aminopropanal => beta-Alanine. 3-Aminopropanal + NAD+ + H2O <=> beta-Alanine + NADH + H+ (R00904, EC 1.2.1.3). Catalysed by aldehyde dehydrogenase (NAD+): CL2_13720.
- 4-Aminobutyraldehyde => 4-Aminobutanoate. 4-Aminobutyraldehyde + NAD+ + H2O <=> 4-Aminobutanoate + NADH + H+ (R02549, EC 1.2.1.3). Catalysed by aldehyde dehydrogenase (NAD+): CL2_13720.

Compounds on the reference map, across all species
Acetyl-CoA; L-Aspartate; Malonyl-CoA; beta-Alanine; Propanoyl-CoA; Uracil; L-Histidine; 3-Oxopropanoate; Spermidine; 4-Aminobutanoate; Malonate; Carnosine; 5,6-Dihydrouracil; 4-Aminobutyraldehyde; Spermine; Propynoate; Pantothenate; Propenoyl-CoA; 1,3-Diaminopropane; 3-Hydroxypropanoate; N-Acetyl-beta-alanine; beta-Alanyl-N(pi)-methyl-L-histidine; beta-Alanyl-CoA; 3-Ureidopropionate; D-4'-Phosphopantothenate; Quinolinate; beta-Alanyl-L-arginine; beta-Alanyl-L-lysine; 3-Aminopropanal; 3-Hydroxypropionyl-CoA; beta-Nitropropanoate; 3-Aminopropiononitrile

Modules complete in this genome
- Pyrimidine degradation, uracil => beta-alanine, thymine => 3-aminoisobutanoate (M00046)

Related pathways
- Fatty acid biosynthesis; Pyrimidine metabolism; Alanine, aspartate and glutamate metabolism; Arginine and proline metabolism; Propanoate metabolism; Pantothenate and CoA biosynthesis
